Organism: Brumicola pallidula DSM 14239 = ACAM 615. Proteins placed by automatic annotation (unreviewed entries).

Sub-pathway: 7,8-diaminononanoate from 8-amino-7-oxononanoate (SAM route)
Step 1 of 1: adenosylmethionine--8-amino-7-oxononanoate transaminase (EC 2.6.1.62). Genes: bioA (GPAL_3617, K6YCJ1)
  (8S)-8-amino-7-oxononanoate + S-adenosyl-L-methionine = S-adenosyl-4-methylsulfanyl-2-oxobutanoate + (7R,8S)-7,8-diammoniononanoate [RHEA:16861]

Sub-pathway: biotin from 7,8-diaminononanoate
Step 1 of 2: dethiobiotin synthase (EC 6.3.3.3). Genes: bioD (GPAL_3613, K7A4M9)
  (7R,8S)-7,8-diammoniononanoate + CO2 + ATP = (4R,5S)-dethiobiotin + ADP + phosphate + 3 H(+) [RHEA:15805]
Step 2 of 2: biotin synthase (EC 2.8.1.6). Genes: bioB (GPAL_3616, K6ZNJ5)
  (4R,5S)-dethiobiotin + (sulfur carrier)-SH + 2 reduced [2Fe-2S]-[ferredoxin] + 2 S-adenosyl-L-methionine = (sulfur carrier)-H + biotin + 2 5'-deoxyadenosine + 2 L-methionine + 2 oxidized [2Fe-2S]-[ferredoxin] [RHEA:22060]

Pathway: biotin biosynthesis (cofactor biosynthesis) in Brumicola pallidula DSM 14239 = ACAM 615.
